Nrp2
Organism: Mus musculus (translated from human by orthology)
Identifier: O35375
Protein name: Neuropilin-2

Regulation collected from pathway and interaction resources:
1. Sema3f (Semaphorin-3F) activates Nrp2 [CellPhoneDB, CellTalkDB, ELM, EMBRACE, Fantom5, HPMR, HPRD, ICELLNET, Ramilowski2015, SIGNOR, STRING, Wang, connectomeDB2020, iTALK; PMID 15721238, 9883722, 20387901, 25068647, 29067024, 99, 16816121]
2. Sema3c (Semaphorin-3C) activates Nrp2 [CellPhoneDB, CellTalkDB, EMBRACE, Fantom5, HPMR, HPRD, ICELLNET, Ramilowski2015, SIGNOR, STRING, Wang, connectomeDB2020, iTALK; PMID 10196546, 9331348, 29067024, 93, 16816121]
3. Vegfc (Vascular endothelial growth factor C) activates Nrp2 [CellTalkDB, ELM, EMBRACE, Fantom5, HPMR, ICELLNET, Ramilowski2015, SIGNOR, STRING, Wang, connectomeDB2020, iTALK; PMID 8612600, 25752543, 16621967, 16816121]
4. Pgf (Placenta growth factor) acts on Nrp2 [CellPhoneDB, CellTalkDB, Cellinker, EMBRACE, Fantom5, HPRD, ICELLNET, Ramilowski2015, SPIKE, connectomeDB2020, iTALK; PMID 10748121, 12613545, 16189514]
5. Sema3a (Semaphorin-3A) acts on Nrp2 [CellTalkDB, Cellinker, EMBRACE, Fantom5, Ramilowski2015, STRING, connectomeDB2020, iTALK; PMID 21059704, 26633812]
6. Sema3g (Semaphorin-3G) acts on Nrp2 [CellTalkDB, EMBRACE, Fantom5, Ramilowski2015, STRING, connectomeDB2020, iTALK; PMID 27439112, 19887479]
7. Vegfd (Vascular endothelial growth factor D) activates Nrp2 [CellTalkDB, Cellinker, Fantom5, HPMR, Ramilowski2015, Wang, connectomeDB2020, iTALK; PMID 16816121, 9435229]
8. A0A0R4J0A4 acts on Nrp2 [HPRD, PhosphoPoint; PMID 11278319]
9. Flt4 (Vascular endothelial growth factor receptor 3) acts on Nrp2 [Cellinker; PMID 32589946]
10. Nrg2 acts on Nrp2 [Cellinker; PMID 32589946]
11. Rarres1 acts on Nrp2 [Cellinker; PMID 32589946]
12. Sema3e (Semaphorin-3E) acts on Nrp2 [Cellinker; PMID 20664165]
13. Sema4f (Semaphorin-4F) acts on Nrp2 [CellTalkDB, Cellinker, EMBRACE, Fantom5, HPRD, Ramilowski2015, iTALK; PMID 9856463]
14. Nkx2-1 (Homeobox protein Nkx-2.1) represses transcription of Nrp2 [GEREDB, Pavlidis2021; PMID 18786351, 18786357]
15. Nr2f2 (COUP transcription factor 2) induces transcription of Nrp2 [ARACNe-GTEx, ExTRI, GEREDB, NTNU.Curated, Pavlidis2021, ReMap, DoRothEA confidence C; PMID 20364082, 22492355]
16. Ar (Androgen receptor) regulates transcription of Nrp2 [HTRIdb; PMID 20610535]
17. Dlx1 (Homeobox protein DLX-1) represses transcription of Nrp2 [ExTRI, NTNU.Curated; PMID 17259176]
18. Dlx2 (Homeobox protein DLX-2) represses transcription of Nrp2 [ExTRI, NTNU.Curated; PMID 17259176]
19. Gata2 (Endothelial transcription factor GATA-2) induces transcription of Nrp2 [ExTRI, NTNU.Curated, PAZAR, DoRothEA confidence D; PMID 23892628]
20. Hif1a (Hypoxia-inducible factor 1-alpha) represses transcription of Nrp2 [ExTRI, NTNU.Curated; PMID 21610314]
21. Lmo2 (Rhombotin-2) induces transcription of Nrp2 [ExTRI, NTNU.Curated; PMID 23892628]
22. Binding partners, no direction known: Nrp1 [Adhesome, HPRD; PMID 9856463]; Nrp2 [DIP, HINT, IntAct; PMID 17405859, 25752543, 17989695, 25315821, 26991001, 37134152]